Cytoskeleton in muscle cells - Populus nigra (Lombardy poplar)
KEGG pathway pnz04820
Organism: Populus nigra (Lombardy poplar) (Eukaryotes > Plants > Eudicots > Willow family)
Projected from a reference pathway through KEGG orthologs, so not all of it need apply to this organism.
Class: Cellular Processes > Cell motility

## Genes
- 133677274: AMP deaminase-like isoform X1 [K01490; EC 3.5.4.6]
- 133688325: AMP deaminase-like isoform X1 [K01490; EC 3.5.4.6]
- 133697736: AMP deaminase-like isoform X1 [K01490; EC 3.5.4.6]
- 133675946: enolase [K01689; EC 4.2.1.11]
- 133678700: enolase 1, chloroplastic [K01689; EC 4.2.1.11]
- 133680490: cytosolic enolase 3 isoform X1 [K01689; EC 4.2.1.11]
- 133689788: enolase 2 [K01689; EC 4.2.1.11]
- 133693733: F-actin-capping protein subunit alpha [K10364]
- 133695212: F-actin-capping protein subunit beta [K10365]
- 133697450: SUN domain-containing protein 1-like [K19347]
- 133704863: SUN domain-containing protein 1-like [K19347]
